Pathway: beta-Lactam resistance - Corynebacterium kutscheri
KEGG pathway cku01501
Organism: Corynebacterium kutscheri (Prokaryotes > Bacteria > Actinomycetota > Corynebacterium)
The steps and any description are KEGG's general ones. This genome's genes are matched to them by orthology.
Class: Human Diseases > Drug resistance: antimicrobial

Interactions and regulation (reference wiring, genes placed by orthology):
  beta-Lactam antibiotics inhibits ftsI.
  beta-Lactam antibiotics indirectly activates UL82_07875 [oppA] group (UL82_07875 [oppA], UL82_07870 [oppB], UL82_07865 [oppC], UL82_07860 [oppF]).
  UL82_07875 [oppA] group indirectly activates nagA.

Genes:
  nagA (UL82_09815): beta-glucosidase-like glycosyl hydrolase [K01207; EC 3.2.1.52]
  UL82_07875: ABC-type oligopeptide transport system, periplasmic component [K15580]
  UL82_07870: ABC-type dipeptide/oligopeptide/nickel transport system, permease component [K15581]
  UL82_07865: ABC-type dipeptide/oligopeptide/nickel transport system, permease component [K15582]
  UL82_07860: ATPase component of various ABC-type transport systems with duplicated ATPase domain [K10823, K15583]
  ftsI (UL82_07005): cell division protein FtsI/penicillin-binding protein 2 [K03587; EC 3.4.16.4]
